Organism: Arabidopsis halleri

Inferred computationally, by protein orthology, from the curated rice pathway; names of forms and residue numbers follow that pathway's proteins.

Steps, following the curated links (steps without a link are placed after those that make their inputs):

1. Xanthine dehydrogenase
H2O + NAD+ [cytosol] + xanthine [cytosol] => H+ [cytosol] + NADH [cytosol] + urate [cytosol]
Catalyst: Homologues of xanthine dehydrogenase [cytosol], xanthine dehydrogenase activity (EC 1.17.1.4)
Where:
  xanthine = 9H-xanthine
  urate = 7,9-dihydro-1H-purine-2,6,8(3H)-trione
  Homologues of xanthine dehydrogenase = any of g09134, g00437, g00438
Leads to: step 2

2. Urate oxidase
H2O + O2 + urate [peroxisomal matrix] => 5-hydroxyisouric acid [peroxisomal matrix] + H2O2 [peroxisomal matrix]
Catalyst: g29669 [peroxisomal matrix], urate oxidase activity (EC 1.7.3.3)
Leads to: step 3

3. Hydroxyisourate hydrolase
H2O + 5-hydroxyisouric acid [peroxisomal matrix] => 5-hydroxy-2-oxo-4-ureido-2,5-dihydro-1H imidazole-5-carboxylate [peroxisomal matrix]
Catalyst: g16919 [peroxisomal matrix], hydroxyisourate hydrolase activity (EC 3.5.2.17)

4. IMP dehydrogenase
H2O + NAD+ [plastid stroma] + IMP [plastid stroma] => NADH [plastid stroma] + XMP [plastid stroma]
Catalyst: Homologues of CBS domain containing protein [plastid], IMP dehydrogenase activity (EC 1.1.1.205)
Where:
  XMP = 5'-xanthylate(2-)
  Homologues of CBS domain containing protein = any of g20426, g03556

5. IMP dehydrogenase
H2O + NAD+ [peroxisomal matrix] + IMP [peroxisomal matrix] => NADH [peroxisomal matrix] + XMP [peroxisomal matrix]
Catalyst: Homologues of CBS domain containing protein [peroxisomal matrix], IMP dehydrogenase activity (EC 1.1.1.205)

Genes (9): g00437, g00438, g01514, g03556, g09134, g09961, g16919, g20426, g29669

Name of the pathway: Ureide biosynthesis
Plant Reactome R-AHA-1119407; GO: ureide biosynthetic process (GO:0010137)

Part of: Nucleotide metabolism